L-valine biosynthesis in Leucothrix pacifica

Class: Amino-acid biosynthesis. Proteins placed by automatic annotation (unreviewed entries).

Sub-pathway: L-valine from pyruvate
Step 1 of 4: acetolactate synthase (EC 2.2.1.6). Genes: ilvB (DKW60_13175, A0A317CFC6), DKW60_13170 (A0A317CIG8), DKW60_06925 (A0A317CLC9), ilvB (DKW60_06930, A0A317CRV0)
  2 pyruvate + H(+) = (2S)-2-acetolactate + CO2 [RHEA:25249]
Step 2 of 4: ketol-acid reductoisomerase (NADP(+)) (EC 1.1.1.86); ketol-acid reductoisomerase [NAD(P)(+)] (EC 1.1.1.383). Genes: ilvC (DKW60_13295, A0A317CC49)
  (2R)-2,3-dihydroxy-3-methylbutanoate + NADP(+) = (2S)-2-acetolactate + NADPH + H(+) [RHEA:22068]
  (2R,3R)-2,3-dihydroxy-3-methylpentanoate + NADP(+) = (S)-2-ethyl-2-hydroxy-3-oxobutanoate + NADPH + H(+) [RHEA:13493]
Step 3 of 4: dihydroxy-acid dehydratase (EC 4.2.1.9). Genes: ilvD (DKW60_05450, A0A317CMB5)
  (2R)-2,3-dihydroxy-3-methylbutanoate = 3-methyl-2-oxobutanoate + H2O [RHEA:24809]
  (2R,3R)-2,3-dihydroxy-3-methylpentanoate = (S)-3-methyl-2-oxopentanoate + H2O [RHEA:27694]
Step 4 of 4: branched-chain-amino-acid transaminase (EC 2.6.1.42). Genes: DKW60_00425 (A0A317CQ50)
  L-leucine + 2-oxoglutarate = 4-methyl-2-oxopentanoate + L-glutamate [RHEA:18321]
  L-valine + 2-oxoglutarate = 3-methyl-2-oxobutanoate + L-glutamate [RHEA:24813]
  L-isoleucine + 2-oxoglutarate = (S)-3-methyl-2-oxopentanoate + L-glutamate [RHEA:24801]
